# Biosynthesis of vancomycin group antibiotics - Thiobacillus sedimenti
KEGG pathway tsw01055
Organism: Thiobacillus sedimenti (Prokaryotes > Bacteria > Betaproteobacteria > Thiobacillus)
Projected from a reference pathway through KEGG orthologs, so not all of it need apply to this organism.
Only part of this genome's gene assignments is listed here.
Class: Metabolism > Metabolism of terpenoids and polyketides

[Reactions]
* dTDP-glucose => dTDP-4-oxo-6-deoxy-D-glucose. dTDP-glucose <=> dTDP-4-oxo-6-deoxy-D-glucose + H2O (R06513, EC 4.2.1.46). Catalysed by dTDP-glucose 4,6-dehydratase: rfbB (VA613_09915).
